D-Amino acid metabolism - Clostridium taeniosporum
KEGG pathway ctae00470
Organism: Clostridium taeniosporum (Prokaryotes > Bacteria > Clostridia > Clostridium)
Derived from the reference map by orthology, which does not show that the pathway is active here.
Class: Metabolism > Metabolism of other amino acids

## Reactions
- D-Alanine => D-Alanyl-D-alanine. ATP + 2 D-Alanine <=> ADP + Orthophosphate + D-Alanyl-D-alanine (R01150, EC 6.3.2.4). Catalysed by D-alanine-D-alanine ligase: BGI42_12090.
- D-Glutamate => UDP-N-acetylmuramoyl-L-alanyl-D-glutamate. ATP + UDP-N-acetylmuramoyl-L-alanine + D-Glutamate <=> ADP + Orthophosphate + UDP-N-acetylmuramoyl-L-alanyl-D-glutamate (R02783, EC 6.3.2.9). Catalysed by UDP-N-acetylmuramoylalanine--D-glutamate ligase: BGI42_00810.
- L-Glutamate <=> D-Glutamate (R00260, EC 5.1.1.3). Catalysed by glutamate racemase: BGI42_00280.
- LL-2,6-Diaminoheptanedioate <=> meso-2,6-Diaminoheptanedioate (R02735, EC 5.1.1.7). Catalysed by diaminopimelate epimerase: BGI42_09410.
- meso-2,6-Diaminoheptanedioate => L-Lysine. meso-2,6-Diaminoheptanedioate <=> L-Lysine + CO2 (R00451, EC 4.1.1.20). Catalysed by diaminopimelate decarboxylase: lysA (BGI42_13100).
